AMP biosynthesis via salvage pathway in Myroides odoratus

Class: Purine metabolism. Proteins placed by automatic annotation (unreviewed entries).

Sub-pathway: AMP from ADP
Step 1 of 1: adenylate kinase (EC 2.7.4.3). Genes: adk (NCTC11179_02317, A0A378U2Z4)
  AMP + ATP = 2 ADP [RHEA:12973]

Sub-pathway: AMP from adenine
Step 1 of 1: adenine phosphoribosyltransferase (EC 2.4.2.7). Genes: apt (NCTC11179_02755, A0A378U2N9)
  AMP + diphosphate = 5-phospho-alpha-D-ribose 1-diphosphate + adenine [RHEA:16609]
